Organism: Beta vulgaris
Source: PlantRegMap (part 3 of 4)
Method: promoter scan with the factor's binding motif, no further support

Genes with the motif in their promoter, continued:
Bv6_133171z1810, Bv6_133190_dtxd, Bv6_133410_xgwd, Bv6_133430_gxzr, Bv6_133440_kxpa, Bv6_133550_zmrh, Bv6_133570_nwxn, Bv6_133630_qqwd, Bv6_133691z1812, Bv6_133710_eszy, Bv6_133720_orxo, Bv6_133721z1813, Bv6_133740_mcxc, Bv6_133780_ykfq, Bv6_133850_kaqk, Bv6_133890_apox, Bv6_134080_qgyi, Bv6_134090_eenr, Bv6_134110_ricx, Bv6_134120_cmuk, Bv6_134200_sokt, Bv6_134271z1815, Bv6_134310_nhdz, Bv6_134390_puuy, Bv6_134400_sggj,
Bv6_134410_wofs, Bv6_134440_odhw, Bv6_134540_yyyx, Bv6_134570_cgdx, Bv6_134600_gdoe, Bv6_134660_tkai, Bv6_134760_xqcn, Bv6_134810_mdyg, Bv6_135040_kdff, Bv6_135070_zhft, Bv6_135100_ymzn, Bv6_135160_nqmd, Bv6_135161z1821, Bv6_135200_czjd, Bv6_135230_qifi, Bv6_135250_sqjx, Bv6_135290_ernd, Bv6_135310_qnok, Bv6_135330_ctua, Bv6_135410_kdus, Bv6_135430_jkic, Bv6_135450_eidi, Bv6_135530_srzn, Bv6_135610_jmdz, Bv6_135650_wqha,
Bv6_135670_dkop, Bv6_135680_edzg, Bv6_135750_rfqt, Bv6_136000_wzsr, Bv6_136030_zeau, Bv6_136070_jajm, Bv6_136080_qxdm, Bv6_136110_trko, Bv6_136120_rtgk, Bv6_136160_hkhg, Bv6_136170_gphr, Bv6_136190_cygi, Bv6_136220_xwyj, Bv6_136270_soxt, Bv6_136310_dafd, Bv6_136320_cinr, Bv6_136340_zjog, Bv6_136390_osyr, Bv6_136400_qsni, Bv6_136410_nzix, Bv6_136411z1823, Bv6_136430_hjrc, Bv6_136450_zgik, Bv6_136470_opuc, Bv6_136471z1825,
Bv6_136501z1827, Bv6_136501z1828, Bv6_136640_neut, Bv6_136680_juie, Bv6_136690_fscn, Bv6_136820_wrid, Bv6_136850_qpam, Bv6_136860_nzis, Bv6_136890_dsgd, Bv6_136900_phwz, Bv6_137110_iisk, Bv6_137200_egky, Bv6_137210_joyw, Bv6_137270_awxh, Bv6_137370_orup, Bv6_137380_hjoj, Bv6_137400_tnss, Bv6_137450_pjpp, Bv6_137510_tueg, Bv6_137600_fszp, Bv6_137630_upio, Bv6_137660_fwms, Bv6_137741z1839, Bv6_137800_eycn, Bv6_137850_hhqq,
Bv6_137861z1841, Bv6_137891z1842, Bv6_137910_fhjj, Bv6_138030_hrck, Bv6_138050_jrum, Bv6_138051z1846, Bv6_138060_xufk, Bv6_138081z1847, Bv6_138090_jcer, Bv6_138100_tdyc, Bv6_138140_wdaa, Bv6_138160_oani, Bv6_138210_ekhm, Bv6_138290_rium, Bv6_138310_dpry, Bv6_138320_kzpc, Bv6_138490_dknq, Bv6_138511z1852, Bv6_138521z1853, Bv6_138541z1854, Bv6_138551z1855, Bv6_138651z1859, Bv6_138670_qaws, Bv6_138730_qjfw, Bv6_138750_nrfp,
Bv6_138760_iszy, Bv6_138840_zahh, Bv6_138850_zusf, Bv6_138860_fzyg, Bv6_138870_pzec, Bv6_138881z1862, Bv6_138900_euqh, Bv6_138980_ctxx, Bv6_139000_urir, Bv6_139070_etou, Bv6_139090_mihw, Bv6_139120_wxnx, Bv6_139220_fafd, Bv6_139251z1865, Bv6_139320_hfyd, Bv6_139321z1866, Bv6_139331z1867, Bv6_139340_xksu, Bv6_139401z1870, Bv6_139560_cpeu, Bv6_139580_yder, Bv6_139600_megx, Bv6_139601z1873, Bv6_139620_ihgx, Bv6_139630_dixp,
Bv6_139640_fkmf, Bv6_139651z1876, Bv6_139651z1877, Bv6_139660_wjii, Bv6_139670_rsko, Bv6_139681z1879, Bv6_139720_hfgn, Bv6_139761z1882, Bv6_139770_nins, Bv6_139820_sgma, Bv6_139851z1886, Bv6_139960_dwyx, Bv6_140010_nnez, Bv6_140030_qtww, Bv6_140031z1890, Bv6_140140_rmfu, Bv6_140161z1892, Bv6_140260_turn, Bv6_140271z1895, Bv6_140290_joxm, Bv6_140291z1898, Bv6_140291z1899, Bv6_140310_ypdj, Bv6_140320_fhxg, Bv6_140330_scfz,
Bv6_140360_qqnf, Bv6_140361z1900, Bv6_140410_onjz, Bv6_140470_xnsr, Bv6_140510_mjqk, Bv6_140530_qhaq, Bv6_140550_ruoa, Bv6_140620_drpq, Bv6_140630_dnyt, Bv6_140640_cskj, Bv6_140650_diuq, Bv6_140720_hdtz, Bv6_140760_qaxa, Bv6_140770_zjoz, Bv6_140790_fisk, Bv6_140810_tmys, Bv6_140820_ijjn, Bv6_140870_xzan, Bv6_140890_maej, Bv6_140910_eohc, Bv6_141010_htcy, Bv6_141021z1913, Bv6_141030_tyck, Bv6_141100_yout, Bv6_141120_gqmd,
Bv6_141130_yujg, Bv6_141131z1914, Bv6_141151z1916, Bv6_141160_gjoq, Bv6_141181z1918, Bv6_141190_erga, Bv6_141230_nfzd, Bv6_141271z1921, Bv6_141300_xgok, Bv6_141310_tnsz, Bv6_141330_rrzp, Bv6_141340_anan, Bv6_141361z1923, Bv6_141380_zdcq, Bv6_141420_mgje, Bv6_141470_hedx, Bv6_141510_oydx, Bv6_141520_usyi, Bv6_141570_yiyn, Bv6_141601z1934, Bv6_141601z1935, Bv6_141630_erfi, Bv6_141730_wswo, Bv6_141731z1939, Bv6_141790_uqio,
Bv6_141800_urqt, Bv6_141830_kghp, Bv6_141840_ixge, Bv6_141870_sneg, Bv6_141920_ttsr, Bv6_141970_ekqz, Bv6_141980_nfyc, Bv6_141991z1947, Bv6_142001z1948, Bv6_142010_npsj, Bv6_142011z1951, Bv6_142040_yakg, Bv6_142071z1953, Bv6_142090_tskf, Bv6_142100_fpeh, Bv6_142140_icux, Bv6_142150_xafo, Bv6_142160_aryk, Bv6_142270_ojek, Bv6_142300_uwjy, Bv6_142320_mfkc, Bv6_142340_gxjz, Bv6_142371z1964, Bv6_142371z1965, Bv6_142371z1966,
Bv6_142381z1971, Bv6_142490_tpyt, Bv6_142491z1975, Bv6_142511z1976, Bv6_142520_gqzj, Bv6_142530_kkft, Bv6_142570_jxeg, Bv6_142690_rfcx, Bv6_142710_cmog, Bv6_142771z1984, Bv6_142771z1985, Bv6_142790_xjyu, Bv6_142880_sftg, Bv6_142891z1987, Bv6_142941z1990, Bv6_142941z1991, Bv6_142950_whia, Bv6_142970_whmk, Bv6_142971z1993, Bv6_143020_cpti, Bv6_143050_pjfi, Bv6_143060_qimf, Bv6_143061z1995, Bv6_143061z1996, Bv6_143061z1997,
Bv6_143070_owjo, Bv6_143100_teiq, Bv6_143120_ztqc, Bv6_143140_qkzn, Bv6_143161z2000, Bv6_143180_rzsd, Bv6_143210_wiht, Bv6_143211z2003, Bv6_143211z2004, Bv6_143230_kszc, Bv6_143250_ckdy, Bv6_143251z2005, Bv6_143260_qgzy, Bv6_143310_rcmf, Bv6_143321z2007, Bv6_143350_mkna, Bv6_143360_wcok, Bv6_143380_trmw, Bv6_143390_zdgg, Bv6_143440_gkuu, Bv6_143450_jkhh, Bv6_143500_xcmy, Bv6_143530_rfrj, Bv6_143600_eaxn, Bv6_143611z2015,
Bv6_143630_eesw, Bv6_143680_qhfu, Bv6_143700_ptey, Bv6_143711z2020, Bv6_143750_xzmi, Bv6_143781z2026, Bv6_143870_ocme, Bv6_143910_tidr, Bv6_143921z2031, Bv6_143921z2032, Bv6_143950_dfam, Bv6_144090_xnjw, Bv6_144131z2040, Bv6_144150_cepx, Bv6_144200_ujdk, Bv6_144201z2044, Bv6_144201z2045, Bv6_144211z2050, Bv6_144251z2051, Bv6_144260_emxd, Bv6_144270_qfot, Bv6_144280_imwf, Bv6_144281z2052, Bv6_144290_iasd, Bv6_144350_tscg,
Bv6_144370_hxzq, Bv6_144440_pxzf, Bv6_144441z2064, Bv6_144510_fuip, Bv6_144520_ezuw, Bv6_144530_hpwi, Bv6_144540_zaet, Bv6_144550_ktyn, Bv6_144560_njut, Bv6_144600_nkze, Bv6_144620_pima, Bv6_144640_uyzy, Bv6_144650_smqs, Bv6_144690_xqxc, Bv6_144720_eykz, Bv6_144800_krna, Bv6_144840_iygw, Bv6_144880_igry, Bv6_144891z2076, Bv6_144920_juhk, Bv6_144930_oqgf, Bv6_144951z2078, Bv6_144960_eptf, Bv6_145010_ozcz, Bv6_145030_umce,
Bv6_145031z2081, Bv6_145031z2082, Bv6_145070_sytw, Bv6_145091z2084, Bv6_145100_pqgq, Bv6_145120_jqju, Bv6_145130_opxd, Bv6_145200_cyrw, Bv6_145211z2088, Bv6_145231z2091, Bv6_145250_myrj, Bv6_145340_sxoa, Bv6_145390_rsej, Bv6_145470_hxpe, Bv6_145480_uixj, Bv6_145491z2101, Bv6_145590_kxwu, Bv6_145610_pwxj, Bv6_145650_xwqy, Bv6_145661z2105, Bv6_145681z2106, Bv6_145691z2108, Bv6_145760_zuzx, Bv6_145800_izyx, Bv6_145811z2112,
Bv6_145811z2113, Bv6_145830_dpne, Bv6_145860_gcjr, Bv6_145870_znnx, Bv6_145871z2114, Bv6_145880_adhd, Bv6_145891z2115, Bv6_145970_fwnj, Bv6_145980_rdch, Bv6_146010_aekg, Bv6_146011z2124, Bv6_146100_wdro, Bv6_146110_owsz, Bv6_146120_wnhu, Bv6_146140_sqpm, Bv6_146170_pafu, Bv6_146191z2128, Bv6_146200_achz, Bv6_146210_sxcq, Bv6_146220_dffx, Bv6_146221z2130, Bv6_146330_udqu, Bv6_146331z2132, Bv6_146370_qxed, Bv6_146390_yezp,
Bv6_146400_eswg, Bv6_146420_arsa, Bv6_146460_kekr, Bv6_146470_ehxw, Bv6_146570_igps, Bv6_146590_knhj, Bv6_146600_qkwa, Bv6_146680_yqqd, Bv6_146720_rjcf, Bv6_146760_pazi, Bv6_146780_djeq, Bv6_146880_sfqe, Bv6_146931z2141, Bv6_146970_ccgu, Bv6_147000_egni, Bv6_147020_ocgc, Bv6_147040_yywj, Bv6_147091z2142, Bv6_147091z2143, Bv6_147100_rest, Bv6_147150_cgia, Bv6_147191z2148, Bv6_147200_zsjw, Bv6_147220_soga, Bv6_147240_jnfj,
Bv6_147330_zmpy, Bv6_147360_coef, Bv6_147420_rrnh, Bv6_147490_ciza, Bv6_147531z2159, Bv6_147550_jnax, Bv6_147600_soef, Bv6_147620_pjsq, Bv6_147730_kcko, Bv6_147740_tyxg, Bv6_147760_cpct, Bv6_147810_zhoy, Bv6_147830_zjgn, Bv6_147841z2164, Bv6_147890_ekwu, Bv6_147940_riuo, Bv6_147981z2167, Bv6_148031z2168, Bv6_148060_euzf, Bv6_148100_kmws, Bv6_148121z2170, Bv6_148130_mrmk, Bv6_148160_jeqr, Bv6_148180_fwum, Bv6_148200_ctpc,
Bv6_148250_nrjq, Bv6_148300_jcnc, Bv6_148310_mrqn, Bv6_148340_qwiy, Bv6_148360_skyq, Bv6_148370_tkww, Bv6_148420_kmiw, Bv6_148430_ecpe, Bv6_148450_khgm, Bv6_148451z2175, Bv6_148460_mmum, Bv6_148480_ftsm, Bv6_148590_xhag, Bv6_148710_ymdr, Bv6_148740_tdqn, Bv6_148800_sywf, Bv6_148830_cpog, Bv6_148841z2176, Bv6_148850_ekmq, Bv6_148860_etan, Bv6_148870_futo, Bv6_148910_mfpw, Bv6_148920_fdmh, Bv6_148960_jdjm, Bv6_148980_odns,
Bv6_149040_dgrz, Bv6_149170_yuai, Bv6_149200_umux, Bv6_149291z2178, Bv6_149310_kmxz, Bv6_149480_yqqc, Bv6_149490_kpsy, Bv6_149500_pnnr, Bv6_149501z2180, Bv6_149520_refz, Bv6_149530_gmai, Bv6_149590_azdf, Bv6_149600_ioqs, Bv6_149610_fixy, Bv6_149630_ammr, Bv6_149690_srqs, Bv6_149860_ywwd, Bv6_149870_amri, Bv6_149910_mfat, Bv6_149920_nznq, Bv6_149950_gixc, Bv6_150040_hdfh, Bv6_150060_cdis, Bv6_150170_oqyr, Bv6_150180_ytea,
Bv6_150210_goer, Bv6_150220_ucyg, Bv6_150230_cuxf, Bv6_150240_akyy, Bv6_150320_csdd, Bv6_150360_wzmy, Bv6_150390_satn, Bv6_150391z2186, Bv6_150470_hpta, Bv6_150480_utfx, Bv6_150500_jfqg, Bv6_150510_oyfw, Bv6_150520_ksif, Bv6_150531z2188, Bv6_150540_fhmj, Bv6_150700_ghnd, Bv6_150830_kuap, Bv6_150840_zenp, Bv6_150850_qrzc, Bv6_150920_hphj, Bv6_150960_turt, Bv6_150970_jgnf, Bv6_151010_ihqd, Bv6_151020_scty, Bv6_151040_hqoi,
Bv6_151060_wpre, Bv6_151150_dakj, Bv6_151210_zzqf, Bv6_151290_srhh, Bv6_151310_dsnf, Bv6_151330_ydsf, Bv6_151350_joze, Bv6_151351z2194, Bv6_151530_rkwy, Bv6_151580_dcqi, Bv6_151590_ykpe, Bv6_151610_saea, Bv6_151630_wxyh, Bv6_151650_xqiq, Bv6_151720_gwex, Bv6_151730_wcto, Bv6_151750_hjtq, Bv6_151770_onoe, Bv6_151780_hutn, Bv6_151790_epnc, Bv6_151880_zpyr, Bv6_151920_jaiu, Bv6_151960_yixz, Bv6_152010_ihox, Bv6_152020_afhj,
Bv6_152030_xidh, Bv6_152070_mynd, Bv6_152080_qhfm, Bv6_152120_krzg, Bv6_152140_jnrj, Bv6_152160_peke, Bv6_152240_fztr, Bv6_152250_jpeo, Bv6_152380_nemn, Bv6_152590_kxqm, Bv6_152640_uuoh, Bv6_152650_wmri, Bv6_152670_fiww, Bv6_152761z2198, Bv6_152830_uyyh, Bv6_152920_xnqc, Bv6_152930_rens, Bv6_152940_miai, Bv6_152970_ygjo, Bv6_153010_styz, Bv6_153150_dfqi, Bv6_153170_mqhd, Bv6_153190_ekzy, Bv6_153200_hyqn, Bv6_153210_zuym,
Bv6_153240_xunw, Bv6_153250_jahc, Bv6_153260_nnfj, Bv6_153310_kzwo, Bv6_153340_ryjy, Bv6_153350_waxo, Bv6_153360_huwe, Bv6_153400_ksoe, Bv6_153420_epxo, Bv6_153510_wrpo, Bv6_153580_xitp, Bv6_153590_qacq, Bv6_153620_koaq, Bv6_153660_mmxf, Bv6_153680_xpep, Bv6_153750_phiu, Bv6_153800_fcxt, Bv6_153840_hsdx, Bv6_153851z2204, Bv6_153930_sesx, Bv6_153990_udjq, Bv6_154000_sfyg, Bv6_154030_yxie, Bv6_154110_fupq, Bv6_154120_fnqh,
Bv6_154140_esyj, Bv6_154160_tqri, Bv6_154170_rnpy, Bv6_154180_kpiu, Bv6_154200_ygec, Bv6_154240_ycsp, Bv6_154250_dhky, Bv6_154260_eezf, Bv6_154320_zzdw, Bv6_154340_ouza, Bv6_154350_zeqy, Bv6_154410_afou, Bv6_154420_jjfn, Bv6_154480_uanp, Bv6_154490_kizo, Bv6_154500_dksz, Bv6_154660_tgtg, Bv6_154680_jyzp, Bv6_154710_ftng, Bv6_154720_cmdr, Bv6_154770_kcxz, Bv6_154790_sjsu, Bv6_154890_jepx, Bv6_154920_cdaj, Bv6_154970_rzrn,
Bv6_154980_srnw, Bv6_154990_rdqn, Bv6_155110_kjnz, Bv6_155130_mcjf, Bv6_155210_mmuz, Bv6_155220_fokj, Bv6_155230_tfuz, Bv6_155300_gcma, Bv6_155310_ftpj, Bv6_155341z2209, Bv6_155391z2211, Bv6_155400_qrdz, Bv6_155410_icyz, Bv6_155480_hqwp, Bv6_155520_tesc, Bv6_155600_ggjg, Bv6_155641z2221, Bv6_155651z2222, Bv6_155651z2223, Bv6_155681z2225, Bv6_155700_cpdc, Bv6_155710_wmxx, Bv6_155730_qdpm, Bv6_155750_npsu, Bv6_155790_wifa,
Bv6_155880_qgrm, Bv6_155910_ttqf, Bv6_155920_sgpn, Bv6_155931z2233, Bv6_155950_ksro, Bv6_156010_fnyu, Bv6_156031z2235, Bv6_156040_uchn, Bv6_156041z2236, Bv6_156060_assr, Bv6_156071z2237, Bv6_156080_nrwg, Bv6_156101z2240, Bv6_156140_tpdi, Bv6_156151z2246, Bv6_156151z2247, Bv6_156180_oeoo, Bv6_156221z2250, Bv6_156280_mafx, Bv6_156310_gdgu, Bv6_156330_hprc, Bv6_156381z2255, Bv6_156390_qdus, Bv6_156410_osjk, Bv6_156421z2260,
Bv6_156450_dozk, Bv6_156501z2265, Bv7_156610_uuer, Bv7_156611z2266, Bv7_156620_krjq, Bv7_156670_fzfi, Bv7_156710_xqwh, Bv7_156740_wqcw, Bv7_156750_mxym, Bv7_156751z2268, Bv7_156760_yrry, Bv7_156810_wcqo, Bv7_156840_zgkr, Bv7_156890_amyt, Bv7_156910_iydz, Bv7_156960_zwjs, Bv7_157170_snie, Bv7_157230_ayyt, Bv7_157280_zzdg, Bv7_157350_uzsr, Bv7_157360_rfww, Bv7_157370_zhwp, Bv7_157410_wdnd, Bv7_157420_nccy, Bv7_157501z2276,
Bv7_157531z2277, Bv7_157570_dmnh, Bv7_157690_hgjw, Bv7_157710_eowm, Bv7_157720_ukgp, Bv7_157740_agqd, Bv7_157770_feai, Bv7_157810_dmha, Bv7_157820_ptyq, Bv7_157870_rssd, Bv7_157890_zsir, Bv7_158020_ikrc, Bv7_158070_naqm, Bv7_158080_wxiy, Bv7_158150_qtep, Bv7_158160_wmns, Bv7_158200_ynof, Bv7_158280_rcod, Bv7_158290_kdcg, Bv7_158310_dwpm, Bv7_158450_zcog, Bv7_158470_uyfz, Bv7_158490_rccw, Bv7_158500_wdhm, Bv7_158590_ajqt,
Bv7_158620_gkmy, Bv7_158630_edok, Bv7_158640_xdgs, Bv7_158650_casm, Bv7_158660_przp, Bv7_158680_sxkq, Bv7_158710_oeez, Bv7_158741z2279, Bv7_158850_zwiy, Bv7_158860_qnea, Bv7_158900_snkm, Bv7_159000_coxr, Bv7_159040_xqku, Bv7_159070_qhcp, Bv7_159150_iwuo, Bv7_159160_zgup, Bv7_159250_dour, Bv7_159390_suoj, Bv7_159411z2286, Bv7_159440_zzfu, Bv7_159480_mizc, Bv7_159510_njiz, Bv7_159680_hdfw, Bv7_159720_timq, Bv7_159741z2288,
Bv7_159790_ftfc, Bv7_159810_qfye, Bv7_159890_ccnp, Bv7_159940_yqef, Bv7_160000_tazi, Bv7_160020_srar, Bv7_160030_hzqt, Bv7_160040_kepw, Bv7_160060_igex, Bv7_160070_wqzt, Bv7_160081z2292, Bv7_160150_ucsf, Bv7_160151z2293, Bv7_160160_nqkh, Bv7_160180_ozmo, Bv7_160190_hifg, Bv7_160220_paak, Bv7_160230_qscy, Bv7_160250_ctdh, Bv7_160280_pcwa, Bv7_160290_jjtn, Bv7_160300_rtja, Bv7_160350_pgxr, Bv7_160370_qrnk, Bv7_160400_atqc,
Bv7_160470_kuwp, Bv7_160490_knek, Bv7_160500_aaso, Bv7_160510_rppq, Bv7_160540_njrm, Bv7_160560_rhfn, Bv7_160610_imdm, Bv7_160640_sdkg, Bv7_160650_nqci, Bv7_160680_tjji, Bv7_160690_rokt, Bv7_160710_asgy, Bv7_160750_tjnx, Bv7_160770_ufkf, Bv7_160820_tzyj, Bv7_160871z2301, Bv7_160971z2302, Bv7_161020_sidy, Bv7_161030_qzxz, Bv7_161031z2303, Bv7_161031z2304, Bv7_161031z2305, Bv7_161040_xfkw, Bv7_161080_wxsr, Bv7_161111z2309,
Bv7_161120_dazp, Bv7_161131z2310, Bv7_161151z2311, Bv7_161151z2312, Bv7_161151z2313, Bv7_161200_ieho, Bv7_161201z2315, Bv7_161280_gszr, Bv7_161290_sfjr, Bv7_161291z2316, Bv7_161300_twwp, Bv7_161310_fwst, Bv7_161320_aezp, Bv7_161330_iqjy, Bv7_161351z2319, Bv7_161410_zzeq, Bv7_161430_fxus, Bv7_161440_jmfw, Bv7_161470_pdkn, Bv7_161530_dgdf, Bv7_161550_ouig, Bv7_161590_ncwj, Bv7_161620_ddad, Bv7_161660_wzop, Bv7_161730_eadn,
Bv7_161761z2326, Bv7_161761z2327, Bv7_161820_asem, Bv7_161830_exfr, Bv7_161950_whtf, Bv7_162050_kzoe, Bv7_162091z2336, Bv7_162140_kany, Bv7_162160_wscq, Bv7_162161z2337, Bv7_162230_sqdq, Bv7_162240_nfpp, Bv7_162261z2339, Bv7_162270_todi, Bv7_162280_mrdh, Bv7_162310_rpec, Bv7_162340_gxcf, Bv7_162350_hsrq, Bv7_162420_idze, Bv7_162450_ygqs, Bv7_162510_qxny, Bv7_162530_xkdp, Bv7_162550_kofy, Bv7_162610_uszn, Bv7_162780_jhfn,
Bv7_162790_awaf, Bv7_162791z2348, Bv7_162810_dqkp, Bv7_162840_npek, Bv7_162860_giwe, Bv7_162900_kfsn, Bv7_163000_jpiu, Bv7_163040_jgmc, Bv7_163070_wxsj, Bv7_163090_qyhx, Bv7_163131z2357, Bv7_163140_mwrf, Bv7_163211z2359, Bv7_163220_mwtj, Bv7_163331z2363, Bv7_163340_wgfg, Bv7_163390_mcip, Bv7_163401z2366, Bv7_163411z2367, Bv7_163421z2368, Bv7_163440_imnd, Bv7_163460_jmqz, Bv7_163480_fgmh, Bv7_163491z2370, Bv7_163521z2373,
Bv7_163540_anum, Bv7_163550_hytx, Bv7_163600_xkui, Bv7_163691z2379, Bv7_163730_kdcj, Bv7_163841z2384, Bv7_163850_yhst, Bv7_163900_wodc, Bv7_163930_iupo, Bv7_163951z2389, Bv7_163970_ewqi, Bv7_163971z2391, Bv7_163971z2392, Bv7_164020_qixy, Bv7_164040_xodf, Bv7_164130_cqoc, Bv7_164150_rkin, Bv7_164160_fyda, Bv7_164180_taff, Bv7_164200_gksn, Bv7_164201z2405, Bv7_164220_dsxf, Bv7_164260_ojan, Bv7_164310_fjhf, Bv7_164311z2410,
Bv7_164311z2411, Bv7_164320_ienh, Bv7_164331z2412, Bv7_164430_cyij, Bv7_164441z2415, Bv7_164520_uesg, Bv7_164531z2422, Bv7_164550_hrnk, Bv7_164581z2426, Bv7_164621z2428, Bv7_164670_enyn, Bv7_164700_dmzc, Bv7_164730_jaer, Bv7_164740_ztjd, Bv7_164741z2437, Bv7_164770_ghhf, Bv7_164790_knzm, Bv7_164820_gyqi, Bv7_164840_qwna, Bv7_164860_yijd, Bv7_164880_gukf, Bv7_164890_itqu, Bv7_164900_fnty, Bv7_164911z2448, Bv7_164930_mjzc,
Bv7_164950_oagk, Bv7_164960_ycmn, Bv7_164970_qzgk, Bv7_165040_demy, Bv7_165051z2453, Bv7_165060_knnt, Bv7_165070_yfgy, Bv7_165121z2456, Bv7_165160_acoj, Bv7_165180_jxmy, Bv7_165181z2459, Bv7_165340_xasx, Bv7_165420_skdd, Bv7_165470_hrmu, Bv7_165510_xizh, Bv7_165511z2468, Bv7_165531z2470, Bv7_165540_intm, Bv7_165630_txie, Bv7_165670_jeax, Bv7_165671z2478, Bv7_165680_eeog, Bv7_165710_mpxy, Bv7_165751z2480, Bv7_165761z2481,
Bv7_165770_ytdr, Bv7_165780_dcxg, Bv7_165820_uoos, Bv7_165830_atnk, Bv7_165860_tecu, Bv7_165880_nito, Bv7_165950_jawu, Bv7_165981z2495, Bv7_165990_zitp, Bv7_166040_wfoe, Bv7_166061z2499, Bv7_166061z2500, Bv7_166090_ukmq, Bv7_166100_gmtn, Bv7_166200_wqqw, Bv7_166220_cfri, Bv7_166221z2504, Bv7_166251z2507, Bv7_166251z2508, Bv7_166261z2509, Bv7_166290_surq, Bv7_166300_xdsi, Bv7_166310_uusq, Bv7_166320_afzd, Bv7_166360_krek,
Bv7_166370_muaf, Bv7_166401z2515, Bv7_166411z2516, Bv7_166470_zafk, Bv7_166471z2518, Bv7_166501z2519, Bv7_166520_jxcy, Bv7_166530_piim, Bv7_166540_ocph, Bv7_166550_odhm, Bv7_166580_udec, Bv7_166620_yhxn, Bv7_166630_ngxp, Bv7_166660_uiiq, Bv7_166661z2522, Bv7_166750_kyyt, Bv7_166821z2529, Bv7_166830_myoe, Bv7_166850_sqkr, Bv7_166900_gtxg, Bv7_166920_tahs, Bv7_166940_kzqe, Bv7_166950_gwom, Bv7_166961z2535, Bv7_167000_mfsx,
Bv7_167071z2536, Bv7_167071z2537, Bv7_167111z2540, Bv7_167160_cfkz, Bv7_167181z2543, Bv7_167181z2544, Bv7_167290_qjdn, Bv7_167360_yjnt, Bv7_167370_hxew, Bv7_167400_gtyj, Bv7_167410_ftyd, Bv7_167471z2553, Bv7_167471z2554, Bv7_167471z2555, Bv7_167530_nyhw, Bv7_167550_cfuw, Bv7_167590_rcis, Bv7_167600_zstn, Bv7_167620_hhcm, Bv7_167641z2558, Bv7_167660_qsnu, Bv7_167700_nhwz, Bv7_167720_pooj, Bv7_167760_ufpc, Bv7_167770_ookg,
Bv7_167820_zgpn, Bv7_167840_ydxs, Bv7_167891z2563, Bv7_167900_stog, Bv7_167910_gpdi, Bv7_167960_onoi, Bv7_167970_qmek, Bv7_168100_tunx, Bv7_168240_dacu, Bv7_168260_jzca, Bv7_168280_hhhk, Bv7_168290_dfwo, Bv7_168390_patx, Bv7_168400_fxkp, Bv7_168410_kxwi, Bv7_168411z2573, Bv7_168630_qqtf, Bv7_168680_oihj, Bv7_168730_hdpa, Bv7_168750_kejy, Bv7_168760_gopp, Bv7_168810_genp, Bv7_168820_kkpi, Bv7_168831z2579, Bv7_168940_pnhe,
Bv7_168950_qfxt, Bv7_168960_shew, Bv7_169010_nztm, Bv7_169090_qhno, Bv7_169170_zoac, Bv7_169200_gwjf, Bv7_169201z2580, Bv7_169260_ezym, Bv7_169300_gtws, Bv7_169350_wpqt, Bv7_169380_pwoh, Bv7_169440_pnxy, Bv7_169500_emrj, Bv7_169510_xfcu, Bv7_169580_cszx, Bv7_169640_fmtj, Bv7_169770_oqer, Bv7_169780_iesx, Bv7_169800_iirz, Bv7_169820_jyzt, Bv7_169880_pwtf, Bv7_169950_mjpg, Bv7_169980_egjd, Bv7_170030_eqzo, Bv7_170050_zqes,
Bv7_170080_nuon, Bv7_170100_tnms, Bv7_170101z2588, Bv7_170160_ucpy, Bv7_170200_zfta, Bv7_170220_amey, Bv7_170320_iepa, Bv7_170390_iege, Bv7_170400_nzch, Bv7_170440_ahzs, Bv7_170501z2591, Bv7_170520_ktic, Bv7_170540_rmry, Bv7_170550_ywig, Bv7_170570_jfzr, Bv7_170650_csxj, Bv7_170710_qnds, Bv7_170760_soum, Bv7_170840_xzyx, Bv7_170870_pquw, Bv7_170900_cfsu, Bv7_170910_tctt, Bv7_170920_rwnw, Bv7_170970_kdgd, Bv7_170980_nmfk,
Bv7_171000_moru, Bv7_171030_idip, Bv7_171050_ygdn, Bv7_171090_mifu, Bv7_171120_hmqc, Bv7_171140_qwks, Bv7_171170_cpoh, Bv7_171200_oajg, Bv7_171220_tryj, Bv7_171250_dhhr, Bv7_171260_tzjh, Bv7_171270_mgfh, Bv7_171320_ttug, Bv7_171360_pdto, Bv7_171400_fise, Bv7_171420_dcuk, Bv7_171450_itwi, Bv7_171460_mico, Bv7_171500_mxss, Bv7_171550_gsdo, Bv7_171610_sytp, Bv7_171640_akwm, Bv7_171690_cokm, Bv7_171710_xaoh, Bv7_171790_hnfj,
Bv7_171800_gxyf, Bv7_171871z2594, Bv7_171980_imtz, Bv7_171990_sxrm, Bv7_172020_nuoh, Bv7_172100_jusr, Bv7_172130_saps, Bv7_172140_dekw, Bv7_172250_gikr, Bv7_172340_kzsr, Bv7_172400_xdjr, Bv7_172450_whas, Bv7_172520_nwsy, Bv7_172540_iysi, Bv7_172550_rtry, Bv7_172600_yjeg, Bv7_172620_qeoa, Bv7_172630_sooc, Bv7_172640_dnsp, Bv7_172720_kyyx, Bv7_172770_chra, Bv7_172810_hgfi, Bv7_172840_rzwd, Bv7_172860_jqds, Bv7_172880_jzon,
Bv7_172960_hzek, Bv7_172970_xufx, Bv7_173090_nqux, Bv7_173150_guey, Bv7_173160_ajon, Bv7_173180_hfct, Bv7_173210_cfoj, Bv7_173320_ntcj, Bv7_173400_kyos, Bv7_173420_tcjm, Bv7_173430_ytoz, Bv7_173500_qisx, Bv7_173580_jays, Bv7_173620_ffuo, Bv7_173640_npoz, Bv7_173680_dqmt, Bv7_173690_xmim, Bv7_173710_kqis, Bv7_173760_dtio, Bv7_173770_onmk, Bv7_173780_sujh, Bv7_173790_iwno, Bv7_173820_jrwk, Bv7_173860_cmin, Bv7_173900_qekm,
Bv7_173910_jprc, Bv7_173930_nmpy, Bv7_173970_ugxo, Bv7_173980_pzan, Bv7_174060_uxfk, Bv7_174070_xnfm, Bv7_174150_pckw, Bv7_174170_tdka, Bv7_174250_hjcg, Bv7_174320_zims, Bv7_174330_dohp, Bv7_174400_uzyh, Bv7_174430_ipgp, Bv7_174450_prka, Bv7_174480_rzff, Bv7_174520_gnot, Bv7_174570_xuji, Bv7_174630_argm, Bv7_174640_oqha, Bv7_174700_sqju, Bv7_174800_ekzq, Bv7_174840_mtfs, Bv7_174910_mfuu, Bv7_174920_fxrg, Bv7_174940_ogyf,
Bv7_174960_wmck, Bv7_175040_odrg, Bv7_175080_oshw, Bv7_175110_jsio, Bv7_175120_hrxs, Bv7_175140_eumi, Bv7_175150_yuax, Bv7_175240_wdfm, Bv7_175300_adfq, Bv7_175310_infp, Bv7_175330_msra, Bv7_175370_wxrn, Bv7_175440_rkpj, Bv7_175480_ducj, Bv7_175500_pqun, Bv7_175510_njtw, Bv7_175540_mdof, Bv7_175590_ysma, Bv7_175610_nhni, Bv7_175670_mgyp, Bv7_175790_dsuf, Bv7_175810_xpad, Bv7_175930_dpqw, Bv7_176000_qirp, Bv7_176010_ahwr,
Bv7_176160_wntt, Bv7_176180_itck, Bv7_176190_wida, Bv7_176200_oprx, Bv7_176250_tnsi, Bv7_176350_wifd, Bv7_176420_oppp, Bv7_176430_keje, Bv7_176460_ajqf, Bv7_176470_whki, Bv7_176500_mkgx, Bv7_176540_tyww, Bv7_176610_wytg, Bv7_176640_cxer, Bv7_176660_tgia, Bv7_176780_srgi, Bv7_176800_ejmr, Bv7_176830_aktj, Bv7_176860_dyfr, Bv7_176900_wjcc, Bv7_176940_irqf, Bv7_177030_ccug, Bv7_177040_pjmf, Bv7_177041z2614, Bv7_177071z2615,
Bv7_177110_dcmt, Bv7_177280_cxjf, Bv7_177291z2620, Bv7_177381z2627, Bv7_177381z2628, Bv7_177381z2629, Bv7_177381z2631, Bv7_177391z2633, Bv7_177400_eiok, Bv7_177410_yzjh, Bv7_177420_qnsu, Bv7_177441z2634, Bv7_177471z2638, Bv7_177500_nztn, Bv7_177610_kzmz, Bv7_177611z2639, Bv7_177620_jcem, Bv7_177650_uhzs, Bv7_177760_timw, Bv7_177791z2640, Bv7_177820_ggqo, Bv7_177860_gzfm, Bv7_177870_mfrm, Bv7_177900_udmo, Bv7_178030_xpot,
Bv7_178040_mfeg, Bv7_178050_meus, Bv7_178070_ynmu, Bv7_178120_qhro, Bv7_178160_maqt, Bv7_178201z2643, Bv7_178210_cpiz, Bv7_178220_dkoc, Bv7_178360_wgnf, Bv7_178410_sgjn, Bv7_178440_cyeq, Bv7_178450_wica, Bv7_178510_adqf, Bv7_178530_cfct, Bv7_178551z2649, Bv7_178571z2650, Bv7_178580_waxn, Bv7_178620_cssn, Bv7_178770_mwgj, Bv7_178830_kdqp, Bv7_178840_cuuc, Bv7_178850_ydce, Bv7_178860_gedd, Bv7_178880_ojmm, Bv7_178881z2652,
Bv7_178890_egns, Bv7_178901z2655, Bv7_178910_dohw, Bv7_178940_gaua, Bv7_178950_symq, Bv7_178980_sehn, Bv7_179000_xsrk, Bv7_179020_ytue, Bv7_179050_nrmz, Bv7_179080_meon, Bv7_179110_pcqg, Bv7_179130_nwtn, Bv7_179220_afmk, Bv7_179240_iamf, Bv7_179250_rkam, Bv7_179290_kcrj, Bv7_179411z2661, Bv7_179411z2662, Bv7_179430_kowf, Bv7_179510_ehka, Bv7_179540_ptjg, Bv7_179580_pnyz, Bv7_179630_xghz, Bv7_179640_ocnw, Bv7_179650_xmrk,
Bv7_179670_wurk, Bv7_179710_ttrm, Bv7_179720_isdo, Bv7_179730_pddx, Bv7_179770_znwf, Bv7_179800_jtan, Bv7_179810_aypm, Bv7_179880_dsrz, Bv7_179920_fifo, Bv7_179931z2671, Bv7_179950_yosk, Bv7_179991z2676, Bv7_180000_eoqx, Bv7_180020_dtgp, Bv7_180030_xdyq, Bv7_180040_fjcz, Bv7_180070_zhzf, Bv7_180101z2678, Bv7_180150_wfno, Bv7_180210_mxfx, Bv7_180400_mhwt, Bv7_180420_osex, Bv7_180510_udyh, Bv7_180521z2691, Bv7_180530_igym,
Bv7_180550_gecx, Bv7_180581z2694, Bv7_180651z2695, Bv7_180651z2696, Bv7_180651z2697, Bv7_180660_uadm, Bv7_180680_krdf, Bv7_180700_emck, Bv7_180711z2699, Bv7_180741z2700, Bv7_180810_wcdf, Bv7_180820_auit, Bv8_180830_futq, Bv8_180860_edem, Bv8_180880_nnzc, Bv8_180900_cygy, Bv8_180980_ezxd, Bv8_181030_xssw, Bv8_181040_gqru, Bv8_181090_yxcq, Bv8_181200_pssw, Bv8_181220_amej, Bv8_181280_dptz, Bv8_181310_pegf, Bv8_181420_xgoj,
Bv8_181470_emae, Bv8_181550_syhe, Bv8_181560_oycm, Bv8_181570_drqn, Bv8_181620_zhqa, Bv8_181681z2703, Bv8_181740_jjeu, Bv8_181840_oidf, Bv8_181940_xsra, Bv8_182020_ktfo, Bv8_182040_csfp, Bv8_182130_qwne, Bv8_182170_unag, Bv8_182240_kmxf, Bv8_182260_yuou, Bv8_182290_auwm, Bv8_182380_cpjk, Bv8_182410_opag, Bv8_182420_kohg, Bv8_182440_wcrt, Bv8_182490_pkon, Bv8_182590_swpc, Bv8_182620_hwpt, Bv8_182640_kmni, Bv8_182650_atzf,
Bv8_182660_gzjr, Bv8_182720_cpes, Bv8_182730_xryi, Bv8_182750_rdwd, Bv8_182810_pick, Bv8_182830_zktg, Bv8_182841z2706, Bv8_182870_ueus, Bv8_182890_ghwm, Bv8_182990_afqo, Bv8_183030_maze, Bv8_183040_oqud, Bv8_183120_camk, Bv8_183160_thff, Bv8_183180_yxku, Bv8_183220_jwww, Bv8_183300_jeif, Bv8_183400_cwam, Bv8_183410_mkra, Bv8_183510_sjzp, Bv8_183570_semg, Bv8_183580_njos, Bv8_183640_szyh, Bv8_183660_jrnz, Bv8_183720_mrjz,
Bv8_183750_xqhr, Bv8_183760_kezf, Bv8_183770_ezfz, Bv8_183780_mqgo, Bv8_183810_zcfp, Bv8_183830_jmqt, Bv8_183840_ygjh, Bv8_183841z2711, Bv8_183850_oohj, Bv8_183860_mxzz, Bv8_183880_eixz, Bv8_183950_pehg, Bv8_183960_tfxc, Bv8_183991z2714, Bv8_184010_xtax, Bv8_184061z2716, Bv8_184130_kpyd, Bv8_184140_peou, Bv8_184170_yijw, Bv8_184200_sjzy, Bv8_184230_jmho, Bv8_184330_iuam, Bv8_184350_jnge, Bv8_184361z2719, Bv8_184420_zwti,
Bv8_184500_zzgu, Bv8_184550_rdwg, Bv8_184620_knxz, Bv8_184640_rhoc, Bv8_184730_ojtd, Bv8_184750_sczi, Bv8_184830_ufws, Bv8_184850_ywxc, Bv8_184870_ppcx, Bv8_184890_dece, Bv8_184930_cshk, Bv8_184940_jhgm, Bv8_185030_xhua, Bv8_185120_ngyr, Bv8_185190_wyik, Bv8_185240_zzoj, Bv8_185250_oakx, Bv8_185440_anjo, Bv8_185460_xigt, Bv8_185461z2730, Bv8_185490_otdo, Bv8_185500_kafk, Bv8_185590_kjww, Bv8_185600_pnuk, Bv8_185730_uwzp,
Bv8_185761z2733, Bv8_185810_kdqu, Bv8_185820_cggz, Bv8_185850_kohn, Bv8_185901z2735, Bv8_185901z2736, Bv8_185940_xmhg, Bv8_185950_rpwf, Bv8_185960_xwgd, Bv8_185970_hkyh, Bv8_186000_dpty, Bv8_186100_oxxt, Bv8_186150_ykej, Bv8_186200_nsez, Bv8_186210_hitf, Bv8_186220_smue, Bv8_186230_yksg, Bv8_186260_zefw, Bv8_186280_dhxf, Bv8_186311z2740, Bv8_186340_kajj, Bv8_186360_okkj, Bv8_186470_wnam, Bv8_186510_trnw, Bv8_186520_kqec,
Bv8_186621z2745, Bv8_186650_iaui, Bv8_186660_wsdu, Bv8_186670_xtpt, Bv8_186680_fswh, Bv8_186690_yagj, Bv8_186701z2747, Bv8_186720_sdhx, Bv8_186820_khtm, Bv8_186851z2749, Bv8_187000_etkj, Bv8_187001z2753, Bv8_187050_mizi, Bv8_187240_yzph, Bv8_187251z2765, Bv8_187270_wriz, Bv8_187280_grmu, Bv8_187311z2768, Bv8_187320_jypn, Bv8_187340_kfht, Bv8_187350_jzap, Bv8_187360_ytit, Bv8_187390_kazr, Bv8_187431z2775, Bv8_187431z2776,
Bv8_187440_uxas, Bv8_187550_spha, Bv8_187561z2780, Bv8_187580_sdyx, Bv8_187581z2782, Bv8_187621z2785, Bv8_187631z2788, Bv8_187631z2790, Bv8_187631z2791, Bv8_187740_rraa, Bv8_187770_ecoi, Bv8_187780_acum, Bv8_187790_nfjh, Bv8_187850_yega, Bv8_187861z2800, Bv8_187951z2807, Bv8_187971z2808, Bv8_187990_zxui, Bv8_188050_ttuw, Bv8_188071z2821, Bv8_188080_ayia, Bv8_188100_npza, Bv8_188121z2823, Bv8_188130_uqyq, Bv8_188190_ddrj,
Bv8_188210_uujd, Bv8_188310_mhzu, Bv8_188320_rief, Bv8_188330_dgxr, Bv8_188370_zuky, Bv8_188380_rtpf, Bv8_188410_auwu, Bv8_188411z2828, Bv8_188421z2833, Bv8_188421z2834, Bv8_188421z2835, Bv8_188430_iqnu, Bv8_188441z2839, Bv8_188450_dxrm, Bv8_188500_rtqy, Bv8_188541z2844, Bv8_188650_ocej, Bv8_188660_cozx, Bv8_188710_gcgj, Bv8_188750_yfuq, Bv8_188760_mjap, Bv8_188770_fhez, Bv8_188820_pifa, Bv8_188840_mkmm, Bv8_188880_jrjh,
Bv8_188881z2851, Bv8_188881z2853, Bv8_188900_kgzg, Bv8_189000_week, Bv8_189010_mgok, Bv8_189020_oaig, Bv8_189061z2857, Bv8_189071z2858, Bv8_189150_usga, Bv8_189160_jhqh, Bv8_189180_fing, Bv8_189181z2864, Bv8_189190_mjna, Bv8_189240_saje, Bv8_189270_mezy, Bv8_189291z2866, Bv8_189350_siom, Bv8_189370_jzmm, Bv8_189371z2868, Bv8_189420_rnpq, Bv8_189430_iiqo, Bv8_189440_fsfj, Bv8_189451z2871, Bv8_189451z2872, Bv8_189480_coem,
Bv8_189580_stif, Bv8_189640_hpsu, Bv8_189660_pqak, Bv8_189690_oyke, Bv8_189710_kyop, Bv8_189721z2882, Bv8_189750_honk, Bv8_189751z2885, Bv8_189751z2886, Bv8_189761z2887, Bv8_189770_rirw, Bv8_189781z2890, Bv8_189811z2892, Bv8_189820_tpit, Bv8_189850_xiwp, Bv8_189870_jzfg, Bv8_189920_xoyz, Bv8_189960_jkrc, Bv8_189970_nroh, Bv8_190020_itrg, Bv8_190030_tehe, Bv8_190110_rmza, Bv8_190120_uxum, Bv8_190160_ecxq, Bv8_190180_ktgn,
Bv8_190190_jand, Bv8_190200_pqgh, Bv8_190231z2897, Bv8_190310_kiig, Bv8_190330_wnnk, Bv8_190331z2900, Bv8_190331z2901, Bv8_190331z2903, Bv8_190331z2904, Bv8_190411z2905, Bv8_190490_cgqx, Bv8_190510_hnhm, Bv8_190530_fprr, Bv8_190600_rrwd, Bv8_190650_zzhs, Bv8_190680_oogs, Bv8_190710_qkzy, Bv8_190720_fjks, Bv8_190740_cgzn, Bv8_190750_qukn, Bv8_190770_hutw, Bv8_190810_ycgx, Bv8_190860_wgte, Bv8_190891z2908, Bv8_190910_kdwr,
Bv8_190940_hrft, Bv8_190950_fsqw, Bv8_190990_juem, Bv8_191050_msor, Bv8_191070_erch, Bv8_191150_rxjw, Bv8_191160_aguf, Bv8_191370_hhak, Bv8_191390_hcgd, Bv8_191400_nexe, Bv8_191410_ghpq, Bv8_191420_wixg, Bv8_191430_whqh, Bv8_191471z2914, Bv8_191540_zwaw, Bv8_191640_tjuj, Bv8_191700_ekyr, Bv8_191720_rffy, Bv8_191770_qmen, Bv8_191830_hadg, Bv8_191860_nfed, Bv8_191900_ootj, Bv8_191950_cokp, Bv8_192000_mmit, Bv8_192070_oafi,
Bv8_192080_zqmf, Bv8_192210_tktu, Bv8_192300_qdso, Bv8_192340_gejc, Bv8_192400_wuit, Bv8_192420_fwxw, Bv8_192520_xxoc, Bv8_192540_jktu, Bv8_192550_ewce, Bv8_192610_ksfh, Bv8_192720_efum, Bv8_192810_ggph, Bv8_192820_kcsn, Bv8_192830_xqrx, Bv8_192850_anat, Bv8_192870_sxer, Bv8_192880_cyec, Bv8_192900_ktya, Bv8_192920_rkwh, Bv8_192990_fxix, Bv8_193010_yixe, Bv8_193060_krcs, Bv8_193110_hnuk, Bv8_193120_jkgz, Bv8_193170_cnng,
Bv8_193180_ojzz, Bv8_193200_rewg, Bv8_193290_shhq, Bv8_193310_skez, Bv8_193340_ueca, Bv8_193370_seom, Bv8_193380_nuwd, Bv8_193490_muhf, Bv8_193500_exqs, Bv8_193540_joyx, Bv8_193590_rnqi, Bv8_193610_xgom, Bv8_193670_nfqz, Bv8_193690_atna, Bv8_193700_oayw, Bv8_193750_qhjs, Bv8_193760_nohh, Bv8_193770_pdxg, Bv8_193780_qoko, Bv8_193790_xrnh, Bv8_193850_jacx, Bv8_193910_iozs, Bv8_193961z2932, Bv8_194040_zfog, Bv8_194060_eeyd,
Bv8_194080_ztyq, Bv8_194130_iyda, Bv8_194131z2933, Bv8_194140_zrqo, Bv8_194200_tpei, Bv8_194270_pgiq, Bv8_194290_cqmc, Bv8_194400_ozpy, Bv8_194500_gddo, Bv8_194540_xtuw, Bv8_194590_gutq, Bv8_194790_wwey, Bv8_194850_rqtm, Bv8_194870_wxzk, Bv8_194940_kcmh, Bv8_195030_xfag, Bv8_195040_grnc, Bv8_195120_chkh, Bv8_195240_dpnt, Bv8_195250_eeyi, Bv8_195350_qjaj, Bv8_195400_mhad, Bv8_195420_ppic, Bv8_195490_fzee, Bv8_195510_znis,
Bv8_195520_xhix, Bv8_195530_sxjq, Bv8_195550_zfgu, Bv8_195560_jcjh, Bv8_195570_gcnp, Bv8_195640_njig, Bv8_195690_yyua, Bv8_195700_tazc, Bv8_195710_nkmo, Bv8_195800_hhqg, Bv8_195850_giqy, Bv8_196030_asri, Bv8_196040_cern, Bv8_196050_jfue, Bv8_196080_czmg, Bv8_196100_yucp, Bv8_196140_ufke, Bv8_196220_fuaa, Bv8_196230_oohx, Bv8_196250_rxmu, Bv8_196270_ramp, Bv8_196280_fzrz, Bv8_196310_nqjr, Bv8_196340_onrf, Bv8_196350_pmrj

Regulon: Bv3_064050_dwac targets
